Pathway: Plant-pathogen interaction - Andrographis paniculata
KEGG pathway apan04626
Organism: Andrographis paniculata (Eukaryotes > Plants > Eudicots > Acanthus family)
Projected from a reference pathway through KEGG orthologs, so not all of it need apply to this organism.
Class: Organismal Systems > Environmental adaptation

[Interactions and regulation (reference wiring, genes placed by orthology)]
- 127254489 [FLS2] group (127254489 [FLS2], 127264971 [FLS2], 127265145 [FLS2], 127265218 [FLS2]) binds 127260795 [BAK1] and 127239247 [CNGC] group (127239247 [CNGC], 127242223 [CNGC], 127242365 [CNGC], 127246724 [CNGC], 127247989 [CNGC], 127250225 [CNGC], 127250361 [CNGC], 127250827 [CNGC], 127253060 [CNGC], 127255098 [CNGC], 127255588 [CNGC], 127256306 [CNGC], 127258090 [CNGC], 127264090 [CNGC], 127266119 [CNGC]).
- Calcium cation activates 127244064 [CALM] group (127244064 [CALM], 127244228 [CALM], 127253862 [CALM], 127256662 [CALM], 127258823 [CALM], 127258923 [CALM], 127259628 [CALM], 127264032 [CALM], 127264808 [CALM], 127239722 [CML], 127240255 [CML], 127240347 [CML], 127240428 [CML], 127240493 [CML], 127241740 [CML], 127242054 [CML], 127242179 [CML], 127242737 [CML], 127243231 [CML], 127243322 [CML], 127243650 [CML], 127245514 [CML], 127245845 [CML], 127246464 [CML], 127247309 [CML], 127248813 [CML], 127248895 [CML], 127249133 [CML], 127251940 [CML], 127253484 [CML], 127254124 [CML], 127254891 [CML], 127256135 [CML], 127256543 [CML], 127256666 [CML], 127257000 [CML], 127258072 [CML], 127258429 [CML], 127258554 [CML], 127260143 [CML], 127260691 [CML], 127261003 [CML], 127261118 [CML], 127263390 [CML], 127263506 [CML], 127264099 [CML], 127264270 [CML], 127264306 [CML], 127264463 [CML], 127266532 [CML]), 127240559 [CPK] group (127240559 [CPK], 127241941 [CPK], 127242735 [CPK], 127242964 [CPK], 127243368 [CPK], 127244077 [CPK], 127244809 [CPK], 127246106 [CPK], 127246512 [CPK], 127247488 [CPK], 127248039 [CPK], 127248742 [CPK], 127250281 [CPK], 127251035 [CPK], 127251502 [CPK], 127251992 [CPK], 127252261 [CPK], 127252997 [CPK], 127253225 [CPK], 127255896 [CPK], 127255970 [CPK], 127256640 [CPK], 127256641 [CPK], 127256926 [CPK], 127257154 [CPK], 127257976 [CPK], 127258151 [CPK], 127258761 [CPK], 127259567 [CPK], 127260587 [CPK], 127263603 [CPK], 127264329 [CPK], 127265104 [CPK], 127266300 [CPK], 127266383 [CPK]) and 127239761 [RBOH]/127239992 [RBOH]/127254602 [RBOH].
- Calcium cation indirectly activates 127249497 [MPK4]/127262357 [MPK4]/127265730 [MPK4] and 127239215 [MPK3]/127246468 [MPK6]/127264429 [MPK6].
- 127240559 [CPK] group activates 127239761 [RBOH]/127239992 [RBOH]/127254602 [RBOH] by phosphorylation.
- 127244064 [CALM] group activates 127240238 [NOA1].
- 127249497 [MPK4]/127262357 [MPK4]/127265730 [MPK4] indirectly activates 127239304 [WRKY33]/127250906 [WRKY33]/127251693 [WRKY33].
- 127239215 [MPK3]/127246468 [MPK6]/127264429 [MPK6] indirectly activates 127255374 [WRKY29] group (127255374 [WRKY29], 127265655 [WRKY29], 127252304 [WRKY22], 127260261 [WRKY22]).
- 127254489 [FLS2] group activates 127246786 [MEKK1] group (127246786 [MEKK1], 127257113 [MEKK1], 127260783 [MEKK1], 127264411 [MEKK1]).
- 127246786 [MEKK1] group indirectly activates 127249497 [MPK4]/127262357 [MPK4]/127265730 [MPK4].
- 127246786 [MEKK1] group activates 127255744 [MAP2K1] and 127241136 [MKK4_5] by phosphorylation.
- 127241136 [MKK4_5] activates 127239215 [MPK3]/127246468 [MPK6]/127264429 [MPK6] by phosphorylation.
- 127255744 [MAP2K1] activates 127249497 [MPK4]/127262357 [MPK4]/127265730 [MPK4] by phosphorylation.
- 127255744 [MAP2K1] indirectly activates 127239215 [MPK3]/127246468 [MPK6]/127264429 [MPK6].
- 127247080 [RIN4]/127249230 [RIN4]/127260086 [RIN4] binds 127248937 [RPM1] group (127248937 [RPM1], 127253799 [RPM1], 127255554 [RPM1], 127265425 [RPM1]).
- 127248937 [RPM1] group indirectly activates the complex of 127240450 [HSP90B] group (127240450 [HSP90B], 127257069 [HSP90B], 127261770 [HSP90B], 127245451 [HSP90A], 127245838 [HSP90A], 127254776 [HSP90A]) + 127244986 [SUGT1]/127245839 [SUGT1] + 127245964 [RAR1].
- 127247080 [RIN4]/127249230 [RIN4]/127260086 [RIN4] activates 127251479 [RPS2] by dissociation.
- 127251479 [RPS2] indirectly activates the complex of 127240450 [HSP90B] group + 127244986 [SUGT1]/127245839 [SUGT1] + 127245964 [RAR1].

[Genes]
- 127240559: CDPK-related kinase 5-like [K13412; EC 2.7.11.1]
- 127241941: CDPK-related kinase 5-like isoform X1 [K13412; EC 2.7.11.1]
- 127242735: calcium-dependent protein kinase 24-like [K13412; EC 2.7.11.1]
- 127242964: calcium-dependent protein kinase 8-like [K13412; EC 2.7.11.1]
- 127243368: CDPK-related protein kinase [K13412; EC 2.7.11.1]
- 127244077: calcium-dependent protein kinase 8-like [K13412; EC 2.7.11.1]
- 127244809: CDPK-related kinase 6-like [K13412; EC 2.7.11.1]
- 127246106: calcium-dependent protein kinase 10-like [K13412; EC 2.7.11.1]
- 127246512: calcium and calcium/calmodulin-dependent serine/threonine-protein kinase isoform X1 [K13412; EC 2.7.11.1]
- 127247488: calcium-dependent protein kinase 2-like [K13412; EC 2.7.11.1]
- 127248039: calcium-dependent protein kinase 19-like [K13412; EC 2.7.11.1]
- 127248742: calcium-dependent protein kinase 18-like isoform X1 [K13412; EC 2.7.11.1]
- 127250281: calcium-dependent protein kinase 1-like isoform X1 [K13412; EC 2.7.11.1]
- 127251035: calcium-dependent protein kinase 13-like [K13412; EC 2.7.11.1]
- 127251502: calcium-dependent protein kinase 26-like [K13412; EC 2.7.11.1]
- 127251992: calcium-dependent protein kinase 13 [K13412; EC 2.7.11.1]
- 127252261: calcium-dependent protein kinase 20-like [K13412; EC 2.7.11.1]
- 127252997: calcium-dependent protein kinase 10-like [K13412; EC 2.7.11.1]
- 127253225: calcium-dependent protein kinase-like [K13412; EC 2.7.11.1]
- 127255896: calcium-dependent protein kinase 26 [K13412; EC 2.7.11.1]
- 127255970: calcium-dependent protein kinase 1-like isoform X1 [K13412; EC 2.7.11.1]
- 127256640: calcium-dependent protein kinase 32 [K13412; EC 2.7.11.1]
- 127256641: CDPK-related kinase 1-like [K13412; EC 2.7.11.1]
- 127256926: calcium-dependent protein kinase 29 [K13412; EC 2.7.11.1]
- 127257154: calcium-dependent protein kinase 11 [K13412; EC 2.7.11.1]
- 127257976: calcium-dependent protein kinase SK5-like [K13412; EC 2.7.11.1]
- 127258151: calcium-dependent protein kinase 28-like isoform X1 [K13412; EC 2.7.11.1]
- 127258761: calcium-dependent protein kinase 17-like [K13412; EC 2.7.11.1]
- 127259567: calcium-dependent protein kinase 1-like [K13412; EC 2.7.11.1]
- 127260587: calcium-dependent protein kinase 26-like [K13412; EC 2.7.11.1]
- 127263603: CDPK-related kinase 7-like [K13412; EC 2.7.11.1]
- 127264329: calcium-dependent protein kinase 11-like isoform X1 [K13412; EC 2.7.11.1]
- 127265104: calcium-dependent protein kinase 20-like [K13412; EC 2.7.11.1]
- 127266300: calcium-dependent protein kinase 20-like [K13412; EC 2.7.11.1]
- 127266383: calcium-dependent protein kinase 26-like isoform X1 [K13412; EC 2.7.11.1]
- 127239761: respiratory burst oxidase homolog protein C-like [K13447; EC 1.6.3.-, 1.11.1.-]
- 127239992: respiratory burst oxidase homolog protein E isoform X1 [K13447; EC 1.6.3.-, 1.11.1.-]
- 127254602: respiratory burst oxidase homolog protein C-like [K13447; EC 1.6.3.-, 1.11.1.-]
- 127255738: respiratory burst oxidase homolog protein
- 127264899: cyclic nucleotide-gated ion channel 17 isoform X1 [K27629]
- 127239247: protein CNGC15b [K05391]
- 127242223: cyclic nucleotide-gated ion channel 2-like isoform X1 [K05391]
- 127242365: cyclic nucleotide-gated ion channel 2 [K05391]
- 127246724: putative cyclic nucleotide-gated ion channel 8 [K05391]
- 127247989: cyclic nucleotide-gated ion channel 18 [K05391]
- 127250225: probable cyclic nucleotide-gated ion channel 16 [K05391]
- 127250361: probable cyclic nucleotide-gated ion channel 14 [K05391]
- 127250827: protein CNGC15b-like [K05391]
- 127253060: probable cyclic nucleotide-gated ion channel 20, chloroplastic isoform X1 [K05391]
- 127255098: probable cyclic nucleotide-gated ion channel 20, chloroplastic isoform X1 [K05391]
- 127255588: probable cyclic nucleotide-gated ion channel 14 isoform X1 [K05391]
- 127256306: cyclic nucleotide-gated ion channel 1 [K05391]
- 127258090: probable cyclic nucleotide-gated ion channel 5 [K05391]
- 127264090: probable cyclic nucleotide-gated ion channel 5 [K05391]
- 127266119: cyclic nucleotide-gated ion channel 4 [K05391]
- 127244064: calmodulin isoform X1 [K02183]
- 127244228: calmodulin-like [K02183]
- 127253862: calmodulin-1 [K02183]
- 127256662: calmodulin-7 [K02183]
- 127258823: uncharacterized protein LOC127258823 [K02183]
- 127258923: calmodulin-7 [K02183]
- 127259628: calmodulin-7-like isoform X1 [K02183]
- 127264032: calmodulin-2 [K02183]
- 127264808: calmodulin-7 [K02183]
- 127239722: calcium-binding allergen Ole e 8-like [K13448]
- 127240255: probable calcium-binding protein CML18 [K13448]
- 127240347: polcalcin Nic t 1-like [K13448]
- 127240428: calmodulin-like protein 30 [K13448]
- 127240493: probable calcium-binding protein CML31 [K13448]
- 127241740: calmodulin-like protein 7 [K13448]
- 127242054: probable calcium-binding protein CML41 [K13448]
- 127242179: probable calcium-binding protein CML27 [K13448]
- 127242737: probable calcium-binding protein CML22 [K13448]
- 127243231: caltractin-like [K13448]
- 127243322: probable calcium-binding protein CML18 [K13448]
- 127243650: calcium-binding allergen Ole e 8-like [K13448]
- 127245514: probable calcium-binding protein CML15 [K13448]
- 127245845: probable calcium-binding protein CML13 [K13448]
- 127246464: probable calcium-binding protein CML44 [K13448]
- 127247309: probable calcium-binding protein CML21 isoform X1 [K13448]
- 127248813: probable calcium-binding protein CML18 isoform X1 [K13448]
- 127248895: caltractin-like [K13448]
- 127249133: uncharacterized protein LOC127249133 [K13448]
- 127251940: calmodulin-like protein 3 [K13448]
- 127253484: probable calcium-binding protein CML48 isoform X1 [K13448]
- 127254124: probable calcium-binding protein CML21 [K13448]
- 127254891: calmodulin-like protein 30 [K13448]
- 127256135: probable calcium-binding protein CML13 [K13448]
- 127256543: probable calcium-binding protein CML36 [K13448]
- 127256666: calcium-binding protein CBP-like [K13448]
- 127257000: probable calcium-binding protein CML44 [K13448]
- 127258072: putative calcium-binding protein CML23 [K13448]
- 127258429: probable calcium-binding protein CML10 [K13448]
- 127258554: polcalcin Che a 3 [K13448]
- 127260143: calmodulin-like protein 3 [K13448]
- 127260691: probable calcium-binding protein CML15 [K13448]
- 127261003: probable calcium-binding protein CML25 [K13448]
- 127261118: calmodulin-like protein 7 [K13448]
- 127263390: probable calcium-binding protein CML36 [K13448]
- 127263506: probable calcium-binding protein CML15 [K13448]
- 127264099: calcium-binding protein CBP-like [K13448]
- 127264270: probable calcium-binding protein CML36 [K13448]
- 127264306: probable calcium-binding protein CML44 [K13448]
- 127264463: probable calcium-binding protein CML41 [K13448]
- 127266532: calmodulin-like protein 11 isoform X1 [K13448]
- 127240238: putative nitric oxide synthase [K13427]
- 127249497: mitogen-activated protein kinase 4 [K20600; EC 2.7.11.24]
- 127262357: mitogen-activated protein kinase homolog MMK2 [K20600; EC 2.7.11.24]
- 127265730: mitogen-activated protein kinase homolog MMK2-like [K20600; EC 2.7.11.24]
- 127254489: LRR receptor-like serine/threonine-protein kinase FLS2 [K13420; EC 2.7.11.1]
- 127264971: putative receptor-like protein kinase At3g47110 [K13420; EC 2.7.11.1]
- 127265145: putative receptor-like protein kinase At3g47110 isoform X1 [K13420; EC 2.7.11.1]
- 127265218: putative receptor-like protein kinase At3g47110 isoform X1 [K13420; EC 2.7.11.1]
- 127260795: BRASSINOSTEROID INSENSITIVE 1-associated receptor kinase 1-like isoform X1 [K13416; EC 2.7.10.1, 2.7.11.1]
- 127242885: elongation factor Tu, mitochondrial-like [K02358]
- 127255127: elongation factor Tu, chloroplastic [K02358]
- 127259158: elongation factor Tu, mitochondrial-like [K02358]
- 127246786: mitogen-activated protein kinase kinase kinase 1-like [K13414; EC 2.7.11.25]
- 127257113: mitogen-activated protein kinase kinase kinase 1-like [K13414; EC 2.7.11.25]
- 127260783: mitogen-activated protein kinase kinase kinase 1-like [K13414; EC 2.7.11.25]
- 127264411: mitogen-activated protein kinase kinase kinase 1-like [K13414; EC 2.7.11.25]
- 127255744: mitogen-activated protein kinase kinase 6 [K04368; EC 2.7.12.2]
- 127241136: mitogen-activated protein kinase kinase 5 [K13413; EC 2.7.12.2]
- 127239215: mitogen-activated protein kinase 3 [K20536; EC 2.7.11.24]
- 127246468: mitogen-activated protein kinase homolog MMK1 [K14512; EC 2.7.11.24]
- 127264429: mitogen-activated protein kinase homolog D5-like [K14512; EC 2.7.11.24]
- 127239304: probable WRKY transcription factor 26 isoform X1 [K13424]
- 127250906: probable WRKY transcription factor 26 [K13424]
- 127251693: probable WRKY transcription factor 33 [K13424]
- 127252304: WRKY transcription factor 22-like isoform X1 [K13425]
- 127260261: WRKY transcription factor 22 [K13425]
- 127255374: WRKY transcription factor 22-like [K13426]
- 127265655: WRKY transcription factor 22-like [K13426]
- 127243669: glycerol kinase-like [K00864; EC 2.7.1.30]
- 127263071: glycerol kinase-like [K00864; EC 2.7.1.30]
- 127253048: pathogenesis-related leaf protein 4-like [K13449]
- 127260425: basic form of pathogenesis-related protein 1-like [K13449]
- 127261190: pathogenesis-related protein 1B-like [K13449]
- 127262543: pathogenesis-related leaf protein 4-like [K13449]
- 127256326: ethylene-responsive transcription factor 2-like [K13432]
- 127247274: pathogenesis-related genes transcriptional activator PTI5-like isoform X1 [K13433]
- 127239256: pathogenesis-related genes transcriptional activator PTI6-like [K13434]
- 127253736: pathogenesis-related genes transcriptional activator PTI6-like [K13434]
- 127242635: PTI1-like tyrosine-protein kinase 1 [K13436; EC 2.7.11.1]
- 127264309: PTI1-like tyrosine-protein kinase 1 isoform X1 [K13436; EC 2.7.11.1]
- 127266111: pto-interacting protein 1-like [K13436; EC 2.7.11.1]
- 127247080: RPM1-interacting protein 4-like isoform X1 [K13456]
- 127249230: RPM1-interacting protein 4-like [K13456]
- 127260086: RPM1-interacting protein 4-like [K13456]
- 127248937: disease resistance protein RPM1 isoform X1 [K13457]
- 127253799: disease resistance protein RPM1-like [K13457]
- 127255554: disease resistance protein RPM1-like [K13457]
- 127265425: disease resistance protein RPM1-like [K13457]
- 127245964: cysteine and histidine-rich domain-containing protein RAR1 [K13458]
- 127244986: protein SGT1 homolog [K12795]
- 127245839: protein SGT1 homolog [K12795]
- 127240450: heat shock protein 90-6, mitochondrial [K09487]
- 127257069: endoplasmin homolog [K09487]
- 127261770: heat shock protein 90-5, chloroplastic [K09487]
- 127245451: heat shock cognate protein 80 [K04079]
- 127245838: heat shock protein 83 isoform X1 [K04079]
- 127254776: heat shock cognate protein 80-like [K04079]
- 127251479: disease resistance protein RPS2 isoform X1 [K13459]
- 127241497: serine/threonine-protein kinase PBS1-like [K13430; EC 2.7.11.1]
- 127245459: serine/threonine-protein kinase PBS1-like [K13430; EC 2.7.11.1]
- 127246020: protein EDS1L [K18875]
- 127243945: probable cysteine protease RD19D isoform X1 [K01373; EC 3.4.22.41]
- 127252557: cysteine protease RD19A-like [K01373; EC 3.4.22.41]
- 127256852: cysteine proteinase 15A-like [K01373; EC 3.4.22.41]
- 127239395: 3-ketoacyl-CoA synthase 12-like [K15397; EC 2.3.1.199]
- 127239886: 3-ketoacyl-CoA synthase 15-like [K15397; EC 2.3.1.199]
- 127240665: 3-ketoacyl-CoA synthase 6-like [K15397; EC 2.3.1.199]
- 127243521: 3-ketoacyl-CoA synthase 10-like [K15397; EC 2.3.1.199]
- 127244061: 3-ketoacyl-CoA synthase 20-like [K15397; EC 2.3.1.199]
- 127245339: 3-ketoacyl-CoA synthase 1-like [K15397; EC 2.3.1.199]
- 127245660: 3-ketoacyl-CoA synthase 6-like [K15397; EC 2.3.1.199]
- 127246589: 3-ketoacyl-CoA synthase 4 isoform X1 [K15397; EC 2.3.1.199]
- 127248653: 3-ketoacyl-CoA synthase 6 [K15397; EC 2.3.1.199]
- 127249225: 3-ketoacyl-CoA synthase 11-like [K15397; EC 2.3.1.199]
- 127249528: 3-ketoacyl-CoA synthase 2-like [K15397; EC 2.3.1.199]
- 127250102: 3-ketoacyl-CoA synthase 11-like [K15397; EC 2.3.1.199]
- 127255036: 3-ketoacyl-CoA synthase 4-like [K15397; EC 2.3.1.199]
- 127255455: 3-ketoacyl-CoA synthase 11-like [K15397; EC 2.3.1.199]
- 127255606: 3-ketoacyl-CoA synthase 10-like [K15397; EC 2.3.1.199]
- 127256166: 3-ketoacyl-CoA synthase 6-like [K15397; EC 2.3.1.199]
- 127259534: 3-ketoacyl-CoA synthase 12-like [K15397; EC 2.3.1.199]
- 127261671: 3-ketoacyl-CoA synthase 6-like [K15397; EC 2.3.1.199]
- 127262214: 3-ketoacyl-CoA synthase 1-like [K15397; EC 2.3.1.199]
- 127263379: 3-ketoacyl-CoA synthase 6-like [K15397; EC 2.3.1.199]
- 127265206: 3-ketoacyl-CoA synthase 9-like [K15397; EC 2.3.1.199]
- 127265407: 3-ketoacyl-CoA synthase 10-like [K15397; EC 2.3.1.199]
- 127265587: 3-ketoacyl-CoA synthase 11-like [K15397; EC 2.3.1.199]
- 127253249: probable WRKY transcription factor 2 [K18835]
- 127254303: probable WRKY transcription factor 2 isoform X1 [K18835]
- 127246526: receptor-like protein EIX2 [K13466]
- 127247357: receptor-like protein EIX1 [K13466]
- 127255493: receptor-like protein EIX1 [K13466]
- 127255885: receptor-like protein EIX2 isoform X1 [K13466]
- 127255886: receptor-like protein EIX2 isoform X1 [K13466]
- 127255888: receptor-like protein EIX1 isoform X1 [K13466]
- 127255910: receptor-like protein EIX2 [K13466]
- 127257677: receptor-like protein EIX2 [K13466]
- 127257720: receptor-like protein EIX2 [K13466]
- 127259304: receptor-like protein EIX1 [K13466]
- 127260129: receptor-like protein EIX2 [K13466]
- 127264488: receptor-like protein EIX2 [K13466]
- 127254243: chitin elicitor receptor kinase 1-like [K13429]
